5-phospho-alpha-D-ribose 1-diphosphate biosynthesis in Vannielia litorea

Class: Metabolic intermediate biosynthesis. Proteins placed by automatic annotation (unreviewed entries).

Sub-pathway: 5-phospho-alpha-D-ribose 1-diphosphate from D-ribose 5-phosphate (route I)
Step 1 of 1: ribose-phosphate diphosphokinase (EC 2.7.6.1). Genes: prs (SAMN05444002_2696, A0A1N6GQM7)
  D-ribose 5-phosphate + ATP = 5-phospho-alpha-D-ribose 1-diphosphate + AMP + H(+) [RHEA:15609]

Sub-pathway: 5-phospho-alpha-D-ribose 1-diphosphate from D-ribose 5-phosphate (route II)
Step 3 of 3: ribose 1,5-bisphosphate phosphokinase (EC 2.7.4.23). Genes: phnN (SAMN05444002_2565, A0A1N6GKI5)
  alpha-D-ribose 1,5-bisphosphate + ATP = 5-phospho-alpha-D-ribose 1-diphosphate + ADP [RHEA:20109]

Not placed at a step:
Member: phosphopentomutase (EC 5.4.2.7). Genes: deoB (SAMN05444002_2901, A0A1N6GYA2)
  2-deoxy-alpha-D-ribose 1-phosphate = 2-deoxy-D-ribose 5-phosphate [RHEA:27658]
  alpha-D-ribose 1-phosphate = D-ribose 5-phosphate [RHEA:18793]
